Pathway: Pantothenate and CoA biosynthesis - Aquicella lusitana
KEGG pathway alg00770
Organism: Aquicella lusitana (Prokaryotes > Bacteria > other Gammaproteobacteria > Aquicella)
Derived from the reference map by orthology, which does not show that the pathway is active here.
Class: Metabolism > Metabolism of cofactors and vitamins

Coenzyme A biosynthesis, pantothenate => CoA (module M00120, complete in this genome)
1. Pantothenate => D-4'-Phosphopantothenate. ATP + Pantothenate <=> ADP + D-4'-Phosphopantothenate (R03018, EC 2.7.1.33). Catalysed by type III pantothenate kinase: coaX (AQULUS_06070).
2. D-4'-Phosphopantothenate => (R)-4'-Phosphopantothenoyl-L-cysteine. CTP + D-4'-Phosphopantothenate + L-Cysteine <=> CMP + Diphosphate + (R)-4'-Phosphopantothenoyl-L-cysteine (R04231, EC 6.3.2.5). Catalysed by phosphopantothenoylcysteine decarboxylase / phosphopantothenate---cysteine ligase: coaBC (AQULUS_01820).
3. (R)-4'-Phosphopantothenoyl-L-cysteine => Pantetheine 4'-phosphate. (R)-4'-Phosphopantothenoyl-L-cysteine <=> Pantetheine 4'-phosphate + CO2 (R03269, EC 4.1.1.36). Catalysed by phosphopantothenoylcysteine decarboxylase / phosphopantothenate---cysteine ligase: coaBC.
4. Pantetheine 4'-phosphate <=> Dephospho-CoA. ATP + Pantetheine 4'-phosphate <=> Diphosphate + Dephospho-CoA (R03035, EC 2.7.7.3). Catalysed by pantetheine-phosphate adenylyltransferase: coaD (AQULUS_03210).
5. Dephospho-CoA => CoA. ATP + Dephospho-CoA <=> ADP + CoA (R00130, EC 2.7.1.24). Catalysed by dephospho-CoA kinase: coaE_1 (AQULUS_14460).

Pantothenate biosynthesis, valine/L-aspartate => pantothenate (module M00119, partly present)
1. L-Valine <=> 3-Methyl-2-oxobutanoic acid. Reaction R01214. No gene is listed for this step.
2. 3-Methyl-2-oxobutanoic acid => 2-Dehydropantoate. 5,10-Methylenetetrahydrofolate + 3-Methyl-2-oxobutanoic acid + H2O <=> Tetrahydrofolate + 2-Dehydropantoate (R01226, EC 2.1.2.11). Catalysed by 3-methyl-2-oxobutanoate hydroxymethyltransferase: panB (AQULUS_06040).
3. 2-Dehydropantoate <=> (R)-Pantoate. (R)-Pantoate + NADP+ <=> 2-Dehydropantoate + NADPH + H+ (R02472, EC 1.1.1.169). Catalysed by 2-dehydropantoate 2-reductase: AQULUS_06030.
4. New starting compound: L-Aspartate => beta-Alanine. L-Aspartate <=> beta-Alanine + CO2 (R00489, EC 4.1.1.11). Catalysed by aspartate 1-decarboxylase: panD (AQULUS_06060).
5. (R)-Pantoate + beta-Alanine => Pantothenate. ATP + (R)-Pantoate + beta-Alanine <=> AMP + Diphosphate + Pantothenate (R02473, EC 6.3.2.1). Catalysed by pantoate--beta-alanine ligase: panC (AQULUS_06050).

Further reactions
- 3-Aminopropanal => beta-Alanine. 3-Aminopropanal + NAD+ + H2O <=> beta-Alanine + NADH + H+ (R00904, EC 1.2.1.3). Catalysed by aldehyde dehydrogenase (NAD+): mdlD (AQULUS_22910).
- CoA + Apo-[acyl-carrier protein] => Acyl-carrier protein + Adenosine 3',5'-bisphosphate. CoA + Apo-[acyl-carrier protein] <=> Adenosine 3',5'-bisphosphate + Acyl-carrier protein (R01625, EC 2.7.8.-). Catalysed by 4'-phosphopantetheinyl transferase: sfp (AQULUS_22570).
- Pyruvate => (S)-2-Acetolactate. (S)-2-Acetolactate + CO2 <=> 2 Pyruvate (R00226, EC 2.2.1.6). Catalysed by acetolactate synthase I/II/III large subunit: ilvB (AQULUS_13910), gcl (AQULUS_23500).
- Pantetheine => Pantetheine 4'-phosphate. ATP + Pantetheine <=> ADP + Pantetheine 4'-phosphate (R02971, EC 2.7.1.33). Catalysed by type III pantothenate kinase: coaX.
- N-((R)-Pantothenoyl)-L-cysteine => (R)-4'-Phosphopantothenoyl-L-cysteine. ATP + N-((R)-Pantothenoyl)-L-cysteine <=> ADP + (R)-4'-Phosphopantothenoyl-L-cysteine (R04391, EC 2.7.1.33). Catalysed by type III pantothenate kinase: coaX.

Modules complete in this genome
- Coenzyme A biosynthesis, pantothenate => CoA (M00120)
